# RNA biosynthesis > RNA polymerase II-dependent transcription > transcription co-activation > MEDIATOR complex > head module > component MED17

Organism: Triticum dicoccoides
Source: MapMan bin assignment (PLAZA 5.0)

Genes assigned to this bin (4):
LOC119329218 LOC119329935 LOC119337990 TRIDC4AG060910

Identifier: 15.3.4.4.1.4
Parent bin: RNA biosynthesis > RNA polymerase II-dependent transcription > transcription co-activation > MEDIATOR complex > head module
